Clusters of the STRING functional association network
Organism: Trifolium pratense
Each line gives the genes, then the name.

L195_g031228, L195_g031766, L195_g047077, L195_g047075, L195_g015752, L195_g025372, L195_g022727, L195_g000547, L195_g002199, L195_g004233, L195_g013057 -> Superoxide dismutase, copper/zinc binding domain, and Manganese/iron superoxide dismutase, binding site
L195_g057612, L195_g028382, L195_g038220, L195_g044242, L195_g016462, L195_g016390, L195_g021065, L195_g003503, L195_g003504, L195_g011514, L195_g011883, L195_g012578, L195_g012586 -> Mixed, incl. Caspase-like domain superfamily, and F-box/kelch-repeat protein KMD1-4
L195_g031228, L195_g031766, L195_g047077, L195_g025372, L195_g002199, L195_g004233 -> Superoxide dismutase, copper/zinc binding domain
L195_g057612, L195_g044242, L195_g016390, L195_g003504, L195_g011514, L195_g012586 -> Caspase-like domain superfamily, and Tryptophan/tyrosine permease family
L195_g055190, L195_g028625, L195_g045987, L195_g001731, L195_g009847 -> Peptidase C14, caspase domain
L195_g048650, L195_g049032, L195_g053087, L195_g055315, L195_g029156, L195_g030477, L195_g030522, L195_g032246, L195_g009364, L195_g036827, L195_g037212, L195_g039914, L195_g040777, L195_g015445, L195_g017200, L195_g017471, L195_g017964, L195_g018820, L195_g020842, L195_g002160, L195_g004470, L195_g004475, L195_g004908, L195_g004997, L195_g008474, L195_g011319, L195_g012937, L195_g013814, L195_g013860, L195_g014582, L195_g014783, L195_g014826 -> HS-GAG biosynthesis
L195_g048650, L195_g049032, L195_g053087, L195_g055315, L195_g030477, L195_g030522, L195_g032246, L195_g009364, L195_g039914, L195_g040777, L195_g015445, L195_g017200, L195_g017471, L195_g018820, L195_g020842, L195_g002160, L195_g004470, L195_g004475, L195_g004908, L195_g004997, L195_g008474, L195_g011319, L195_g012937, L195_g013860, L195_g014783, L195_g014826 -> HS-GAG biosynthesis
L195_g048650, L195_g049032, L195_g053087, L195_g055315, L195_g030477, L195_g030522, L195_g032246, L195_g009364, L195_g039914, L195_g040777, L195_g017200, L195_g018820, L195_g020842, L195_g002160, L195_g004997, L195_g008474, L195_g011319, L195_g012937, L195_g013860, L195_g014783, L195_g014826 -> Exostosin-like
L195_g048650, L195_g053087, L195_g030477, L195_g030522, L195_g009364, L195_g039914, L195_g040777, L195_g018820, L195_g020842, L195_g002160, L195_g004997, L195_g008474, L195_g011319, L195_g012937, L195_g013860, L195_g014783 -> Exostosin-like
L195_g030477, L195_g030522, L195_g039914, L195_g040777, L195_g018820, L195_g020842, L195_g002160, L195_g004997, L195_g012937, L195_g013860, L195_g014783 -> Mixed, incl. Glycosyl transferase 64 domain, and Glucuronoxylan biosynthetic process
L195_g030522, L195_g040777, L195_g020842, L195_g002160, L195_g013860 -> Lipid glycosylation, and GDP-mannose transmembrane transport
L195_g029156, L195_g036827, L195_g037212, L195_g017964, L195_g013814, L195_g014582 -> Exostosin family, and Serine/threonine-protein kinase OSR1/WNK, CCT domain
L195_g059023, L195_g061484, L195_g030786, L195_g031193, L195_g040221, L195_g046149, L195_g015111, L195_g026094, L195_g002812, L195_g005029, L195_g009342, L195_g012665, L195_g013821, L195_g014298 -> Mixed, incl. Rit1 N-terminal domain, and Transmembrane protein 230
L195_g059023, L195_g031193, L195_g040221, L195_g005029, L195_g014298 -> RNA lariat debranching enzyme activity, and Protein similar to CwfJ C-terminus 2
L195_g030786, L195_g046149, L195_g015111, L195_g009342, L195_g012665 -> Transmembrane protein 230, and Tetratricopeptide repeat protein 38
L195_g050246, L195_g059962, L195_g056170, L195_g057698, L195_g027077, L195_g029662, L195_g029816, L195_g031845, L195_g032655, L195_g034522, L195_g034541, L195_g036324, L195_g042770, L195_g015764, L195_g016295, L195_g016522, L195_g017351, L195_g018175, L195_g018556, L195_g019788, L195_g020255, L195_g023580, L195_g025646, L195_g000030, L195_g000581, L195_g000579, L195_g001406, L195_g001754, L195_g003224, L195_g003673, L195_g004511, L195_g004909, L195_g005739, L195_g006388, L195_g006575, L195_g008225, L195_g009737, L195_g011573, L195_g012553, L195_g012774, L195_g013120, L195_g014855 -> Mixed, incl. Secondary active monocarboxylate transmembrane transporter activity, and Organic anion transporters
L195_g059962, L195_g027077, L195_g031845, L195_g032655, L195_g034541, L195_g036324, L195_g042770, L195_g015764, L195_g016295, L195_g017351, L195_g020255, L195_g025646, L195_g000030, L195_g001406, L195_g003224, L195_g003673, L195_g004511, L195_g004909, L195_g005739, L195_g006575, L195_g008225, L195_g011573, L195_g012774, L195_g014855 -> Mixed, incl. Organic anion transporters, and Inositol oxygenase
L195_g027077, L195_g031845, L195_g034541, L195_g036324, L195_g042770, L195_g015764, L195_g016295, L195_g017351, L195_g020255, L195_g025646, L195_g000030, L195_g001406, L195_g004909, L195_g006575, L195_g008225, L195_g011573, L195_g012774, L195_g014855 -> Mixed, incl. Organic anion transporters, and Inositol oxygenase
L195_g027077, L195_g031845, L195_g034541, L195_g036324, L195_g042770, L195_g015764, L195_g016295, L195_g017351, L195_g020255, L195_g025646, L195_g001406, L195_g008225, L195_g014855 -> Organic anion transporters, and Inositol oxygenase
L195_g027077, L195_g031845, L195_g017351, L195_g025646, L195_g014855 -> Inositol oxygenase, and Mevalonate kinase activity
L195_g034541, L195_g036324, L195_g015764, L195_g020255, L195_g001406 -> Organic anion transporters
L195_g000030, L195_g004909, L195_g006575, L195_g011573, L195_g012774 -> L-ascorbic acid transmembrane transport, and Triose phosphate/phosphoenolpyruvate translocator
L195_g059962, L195_g032655, L195_g003673, L195_g004511, L195_g005739 -> Mixed, incl. TrkA-N domain, and Solute carrier family 17 member 9-like
L195_g050246, L195_g056170, L195_g057698, L195_g029662, L195_g029816, L195_g034522, L195_g016522, L195_g018175, L195_g018556, L195_g019788, L195_g023580, L195_g000581, L195_g000579, L195_g001754, L195_g006388, L195_g009737, L195_g012553, L195_g013120 -> Secondary active monocarboxylate transmembrane transporter activity, and Triose phosphate transport
L195_g023580, L195_g000581, L195_g000579, L195_g001754, L195_g009737 -> Solute:sodium symporter activity, and Putative sodium bile acid cotransporter
L195_g050246, L195_g056170, L195_g029816, L195_g034522, L195_g019788, L195_g006388 -> Triose phosphate transport, and Phosphoenolpyruvate transport
L195_g059176, L195_g061101, L195_g027587, L195_g029171, L195_g030888, L195_g032391, L195_g032907, L195_g033190, L195_g034570, L195_g035233, L195_g036378, L195_g036403, L195_g035905, L195_g040705, L195_g041147, L195_g042183, L195_g042235, L195_g044206, L195_g018724, L195_g019251, L195_g019385, L195_g019770, L195_g020167, L195_g022509, L195_g022712, L195_g022951, L195_g024382, L195_g024499, L195_g025231, L195_g001624, L195_g004146, L195_g005058, L195_g005518, L195_g005697, L195_g009104, L195_g009744, L195_g011026, L195_g010001 -> Mixed, incl. PPPDE peptidase domain, and Putative cell wall protein
L195_g059176, L195_g027587, L195_g029171, L195_g030888, L195_g032391, L195_g034570, L195_g036378, L195_g036403, L195_g035905, L195_g041147, L195_g042183, L195_g044206, L195_g018724, L195_g019251, L195_g019385, L195_g019770, L195_g020167, L195_g022509, L195_g022951, L195_g024499, L195_g001624, L195_g005058, L195_g005518, L195_g005697, L195_g009104, L195_g009744, L195_g011026, L195_g010001 -> Mixed, incl. PPPDE peptidase domain, and Putative cell wall protein
L195_g029171, L195_g032391, L195_g035905, L195_g044206, L195_g018724, L195_g019251, L195_g019385, L195_g019770, L195_g020167, L195_g022509, L195_g022951, L195_g024499, L195_g001624, L195_g005058, L195_g005518, L195_g005697, L195_g009744, L195_g011026, L195_g010001 -> Mixed, incl. PPPDE peptidase domain, and Endoribonuclease inhibitor activity
L195_g029171, L195_g032391, L195_g035905, L195_g044206, L195_g019770, L195_g020167, L195_g022509, L195_g022951, L195_g024499, L195_g005058, L195_g005518, L195_g009744 -> PPPDE peptidase domain, and Endoribonuclease inhibitor activity
L195_g029171, L195_g044206, L195_g020167, L195_g022509, L195_g005518 -> Endoribonuclease inhibitor activity, and PPPDE peptidase domain
L195_g018724, L195_g019251, L195_g019385, L195_g001624, L195_g005697, L195_g010001 -> Mixed, incl. Negative regulation of plant-type hypersensitive response, and Glycolipid transfer protein (GLTP)
L195_g051625, L195_g053890, L195_g033225, L195_g034693, L195_g003501, L195_g007373 -> Endoribonuclease YbeY, and Manganese/iron superoxide dismutase, N-terminal
L195_g030888, L195_g036378, L195_g036403, L195_g041147, L195_g009104 -> Putative cell wall protein, and Organic solute transporter Ostalpha
L195_g032907, L195_g033190, L195_g035233, L195_g040705, L195_g022712, L195_g024382, L195_g025231, L195_g004146 -> Mixed, incl. Calcium/proton exchanger, and SAP30, C-terminal domain superfamily
L195_g049172, L195_g056675, L195_g028973, L195_g030196, L195_g011724, L195_g031827, L195_g032713, L195_g033524, L195_g034856, L195_g036194, L195_g043173, L195_g046583, L195_g017132, L195_g021748, L195_g002289, L195_g002288, L195_g003257, L195_g003605, L195_g004456, L195_g004860, L195_g005453, L195_g005738, L195_g005782, L195_g006354, L195_g007763, L195_g008984, L195_g010622, L195_g013136, L195_g013352, L195_g013588, L195_g014019 -> Mixed, incl. Cytochrome b561/Cytochrome b reductase 1-like, and SCAMP family
L195_g049172, L195_g028973, L195_g031827, L195_g033524, L195_g034856, L195_g043173, L195_g021748, L195_g002289, L195_g002288, L195_g004456, L195_g004860, L195_g005453, L195_g005738, L195_g006354, L195_g008984, L195_g013136, L195_g013352, L195_g013588, L195_g014019 -> Mixed, incl. Cytochrome b561/Cytochrome b reductase 1-like, and SCAMP family
L195_g049172, L195_g028973, L195_g031827, L195_g033524, L195_g034856, L195_g043173, L195_g021748, L195_g004860, L195_g005738, L195_g006354, L195_g008984, L195_g013136, L195_g013588, L195_g014019 -> Cytochrome b561/Cytochrome b reductase 1-like, and SCAMP family
L195_g028973, L195_g033524, L195_g034856, L195_g004860, L195_g006354, L195_g014019 -> Cytochrome b561/Cytochrome b reductase 1-like, and SCAMP family
L195_g031827, L195_g043173, L195_g021748, L195_g005738, L195_g013136 -> Transmembrane ascorbate ferrireductase activity, and Dimeric alpha-beta barrel
